Pathway: Cysteine and methionine metabolism - Candidatus Tenderia electrophaga
KEGG pathway tee00270
Organism: Candidatus Tenderia electrophaga (Prokaryotes > Bacteria > other Gammaproteobacteria > Tenderia)
Derived from the reference map by orthology, which does not show that the pathway is active here.
Class: Metabolism > Amino acid metabolism

[Cysteine biosynthesis, serine => cysteine (module M00021, complete in this genome)]
(1) L-Serine <=> O-Acetyl-L-serine. L-Serine + Acetyl-CoA <=> O-Acetyl-L-serine + CoA (R00586, EC 2.3.1.30). Catalysed by serine O-acetyltransferase: Tel_11080.
(2) O-Acetyl-L-serine + Hydrogen sulfide => L-Cysteine. O-Acetyl-L-serine + Hydrogen sulfide <=> L-Cysteine + Acetate (R00897, EC 2.5.1.47). Catalysed by cysteine synthase: Tel_02025.

[Methionine salvage pathway (module M00034, partly present)]
(1) L-Methionine => S-Adenosyl-L-methionine. Orthophosphate + Diphosphate + S-Adenosyl-L-methionine <=> ATP + L-Methionine + H2O (R00177, EC 2.5.1.6). Catalysed by S-adenosylmethionine synthetase: Tel_07270, Tel_13830.
(2) S-Adenosyl-L-methionine => S-Adenosylmethioninamine. S-Adenosyl-L-methionine + H+ <=> S-Adenosylmethioninamine + CO2 (R00178, EC 4.1.1.50). Catalysed by S-adenosylmethionine decarboxylase: Tel_16440.
(3) S-Adenosylmethioninamine => 5'-Methylthioadenosine. S-Adenosylmethioninamine + Putrescine <=> 5'-Methylthioadenosine + Spermidine (R01920, EC 2.5.1.16). Catalysed by spermidine synthase: Tel_05210, Tel_09625, Tel_15485.
(4) 5'-Methylthioadenosine => 5-Methylthio-D-ribose. Reaction R01401. No gene is listed for this step.
(5) 5-Methylthio-D-ribose => S-Methyl-5-thio-D-ribose 1-phosphate. Reaction R04143. No gene is listed for this step.
* Alternative to steps 4-5: 5'-Methylthioadenosine => S-Methyl-5-thio-D-ribose 1-phosphate. 5'-Methylthioadenosine + Orthophosphate <=> Adenine + S-Methyl-5-thio-D-ribose 1-phosphate (R01402, EC 2.4.2.28). Catalysed by purine-nucleoside/S-methyl-5'-thioadenosine phosphorylase / adenosine deaminase: Tel_06645.
(6) S-Methyl-5-thio-D-ribose 1-phosphate <=> S-Methyl-5-thio-D-ribulose 1-phosphate (R04420, EC 5.3.1.23). Catalysed by methylthioribose-1-phosphate isomerase: Tel_08455.
(7) S-Methyl-5-thio-D-ribulose 1-phosphate => 2,3-Diketo-5-methylthiopentyl-1-phosphate. S-Methyl-5-thio-D-ribulose 1-phosphate <=> 2,3-Diketo-5-methylthiopentyl-1-phosphate + H2O (R07392, EC 4.2.1.109). Catalysed by methylthioribulose-1-phosphate dehydratase: Tel_14245.
(8) 2,3-Diketo-5-methylthiopentyl-1-phosphate => 2-Hydroxy-3-keto-5-methylthiopentenyl-1-phosphate. Reaction R07393. No gene is listed for this step.
(9) 2-Hydroxy-3-keto-5-methylthiopentenyl-1-phosphate => 1,2-Dihydroxy-5-(methylthio)pent-1-en-3-one. Reaction R07394. No gene is listed for this step.
* Alternative to steps 8-9: 2,3-Diketo-5-methylthiopentyl-1-phosphate => 1,2-Dihydroxy-5-(methylthio)pent-1-en-3-one. 2,3-Diketo-5-methylthiopentyl-1-phosphate + H2O <=> 1,2-Dihydroxy-5-(methylthio)pent-1-en-3-one + Orthophosphate (R07395, EC 3.1.3.77). Catalysed by enolase-phosphatase E1: Tel_07805.
(10) 1,2-Dihydroxy-5-(methylthio)pent-1-en-3-one => 4-Methylthio-2-oxobutanoic acid. 1,2-Dihydroxy-5-(methylthio)pent-1-en-3-one + Oxygen <=> 4-Methylthio-2-oxobutanoic acid + Formate (R07364, EC 1.13.11.54). Catalysed by 1,2-dihydroxy-3-keto-5-methylthiopentene dioxygenase: Tel_07800.
(11) 4-Methylthio-2-oxobutanoic acid => L-Methionine. Reaction R07396 or R12507. No gene is listed for this step.

[Methionine biosynthesis, aspartate => homoserine => methionine (module M00017, partly present)]
(1) L-Aspartate => 4-Phospho-L-aspartate. ATP + L-Aspartate <=> ADP + 4-Phospho-L-aspartate (R00480, EC 2.7.2.4). Catalysed by aspartate kinase: Tel_12885.
(2) 4-Phospho-L-aspartate => L-Aspartate 4-semialdehyde. L-Aspartate 4-semialdehyde + Orthophosphate + NADP+ <=> 4-Phospho-L-aspartate + NADPH + H+ (R02291, EC 1.2.1.11). Catalysed by aspartate-semialdehyde dehydrogenase: Tel_05070, Tel_05075.
(3) L-Aspartate 4-semialdehyde <=> L-Homoserine. L-Homoserine + NAD+ <=> L-Aspartate 4-semialdehyde + NADH + H+ (R01773, EC 1.1.1.3). Catalysed by homoserine dehydrogenase: Tel_06375. Alternatively: L-Homoserine + NADP+ <=> L-Aspartate 4-semialdehyde + NADPH + H+ (R01775, EC 1.1.1.3). Catalysed by homoserine dehydrogenase: Tel_06375.
(4) L-Homoserine <=> O-Succinyl-L-homoserine. Succinyl-CoA + L-Homoserine <=> CoA + O-Succinyl-L-homoserine (R01777, EC 2.3.1.46). Catalysed by homoserine O-succinyltransferase/O-acetyltransferase: Tel_03000.
(5) O-Succinyl-L-homoserine => L-Cystathionine. Reaction R03260. No gene is listed for this step.
(6) From the product of step 3: L-Homoserine => O-Phospho-L-homoserine. Reaction R01771. No gene is listed for this step.
(7) O-Phospho-L-homoserine => L-Cystathionine. Reaction R13363. No gene is listed for this step.
(8) L-Cystathionine => L-Homocysteine. Reaction R01286. No gene is listed for this step.
(9) L-Homocysteine => L-Methionine. 5-Methyltetrahydrofolate + L-Homocysteine <=> Tetrahydrofolate + L-Methionine (R00946, EC 2.1.1.13). Catalysed by 5-methyltetrahydrofolate--homocysteine methyltransferase: Tel_01665.

[Further reactions]
* S-Adenosyl-L-homocysteine => L-Homocysteine. S-Adenosyl-L-homocysteine + H2O <=> Adenosine + L-Homocysteine (R00192, EC 3.13.2.1). Catalysed by adenosylhomocysteinase: Tel_13835.
* 5'-Methylthioadenosine => 5'-S-Methyl-5'-thioinosine. 5'-Methylthioadenosine + H2O <=> 5'-S-Methyl-5'-thioinosine + Ammonia (R09660, EC 3.5.4.31). Catalysed by 5-methylthioadenosine/S-adenosylhomocysteine deaminase: Tel_08445.
* 5'-S-Methyl-5'-thioinosine => S-Methyl-5-thio-D-ribose 1-phosphate. 5'-S-Methyl-5'-thioinosine + Orthophosphate <=> Hypoxanthine + S-Methyl-5-thio-D-ribose 1-phosphate (R09668, EC 2.4.2.44). Catalysed by 5'-methylthioinosine phosphorylase: Tel_08760.
* 1,2-Dihydroxy-5-(methylthio)pent-1-en-3-one => 3-(Methylthio)propanoate. 1,2-Dihydroxy-5-(methylthio)pent-1-en-3-one + Oxygen <=> 3-(Methylthio)propanoate + Formate + CO (R07363, EC 1.13.11.53). Catalysed by 1,2-dihydroxy-3-keto-5-methylthiopentene dioxygenase: Tel_07800.
* S-Inosyl-L-homocysteine => S-Adenosyl-L-homocysteine. S-Adenosyl-L-homocysteine + H2O <=> S-Inosyl-L-homocysteine + Ammonia (R00193, EC 3.5.4.28). Catalysed by 5-methylthioadenosine/S-adenosylhomocysteine deaminase: Tel_08445.
* L-Homoserine => O-Acetyl-L-homoserine. Acetyl-CoA + L-Homoserine <=> CoA + O-Acetyl-L-homoserine (R01776, EC 2.3.1.31). Catalysed by homoserine O-succinyltransferase/O-acetyltransferase: Tel_03000.
* 2-Oxobutanoate <=> (S)-2-Aminobutanoate. (S)-2-Aminobutanoate + 2-Oxoglutarate <=> 2-Oxobutanoate + L-Glutamate (R10991, EC 2.6.1.42). Catalysed by branched-chain amino acid aminotransferase: Tel_02835.
* (S)-2-Aminobutanoate => gamma-L-Glutamyl-L-2-aminobutyrate. ATP + L-Glutamate + (S)-2-Aminobutanoate <=> ADP + Orthophosphate + gamma-L-Glutamyl-L-2-aminobutyrate (R10993, EC 6.3.2.2). Catalysed by glutamate---cysteine ligase: Tel_01440.
* O-Succinyl-L-homoserine => L-Homocysteine. O-Succinyl-L-homoserine + Hydrogen sulfide <=> L-Homocysteine + Succinate (R01288, EC 2.5.1.-). Catalysed by O-succinylhomoserine sulfhydrylase: Tel_13335.
* 3-Sulfino-L-alanine => 3-Sulfinylpyruvate. 3-Sulfino-L-alanine + 2-Oxoglutarate <=> 3-Sulfinylpyruvate + L-Glutamate (R02619, EC 2.6.1.1). Catalysed by aspartate aminotransferase: Tel_07670.
* Mercaptopyruvate => Pyruvate. Mercaptopyruvate + Thioredoxin <=> Hydrogen sulfide + Pyruvate + Thioredoxin disulfide (R03105, EC 2.8.1.2). Catalysed by thiosulfate/3-mercaptopyruvate sulfurtransferase: Tel_03010, Tel_11100.
* L-Cysteine <=> Mercaptopyruvate. L-Cysteine + 2-Oxoglutarate <=> Mercaptopyruvate + Glutamate (R00896, EC 2.6.1.1). Catalysed by aspartate aminotransferase: Tel_07670.
* L-Cysteate <=> 3-Sulfopyruvate. L-Cysteate + 2-Oxoglutarate <=> 3-Sulfopyruvate + L-Glutamate (R02433, EC 2.6.1.1). Catalysed by aspartate aminotransferase: Tel_07670.
* L-Serine => Dehydroalanine. L-Serine <=> Dehydroalanine + H2O (R00590, EC 4.3.1.17). Catalysed by L-serine dehydratase: Tel_15515.
* O-Phospho-L-serine <=> 3-Phosphonooxypyruvate. O-Phospho-L-serine + 2-Oxoglutarate <=> 3-Phosphonooxypyruvate + L-Glutamate (R04173, EC 2.6.1.52). Catalysed by phosphoserine aminotransferase: Tel_08465.
* 3-Phosphonooxypyruvate <=> 3-Phospho-D-glycerate. 3-Phospho-D-glycerate + NAD+ <=> 3-Phosphonooxypyruvate + NADH + H+ (R01513, EC 1.1.1.95). Catalysed by D-3-phosphoglycerate dehydrogenase / 2-oxoglutarate reductase: Tel_08470.
* O-Phospho-L-serine => L-Cysteine. O-Phospho-L-serine + Hydrogen sulfide <=> L-Cysteine + Orthophosphate (R07274, EC 2.5.1.47). Catalysed by cysteine synthase: Tel_02025.
* O-Acetyl-L-serine => S-Sulfo-L-cysteine. O-Acetyl-L-serine + Thiosulfate <=> S-Sulfo-L-cysteine + Acetate (R03132, EC 2.5.1.144). Catalysed by S-sulfo-L-cysteine synthase (O-acetyl-L-serine-dependent): Tel_08680.

[Modules complete in this genome]
* Cysteine biosynthesis, serine => cysteine (M00021)
